PpGpp biosynthesis in Lacticaseibacillus nasuensis JCM 17158

Class: Purine metabolism. Proteins placed by automatic annotation (unreviewed entries).

Sub-pathway: ppGpp from GTP
Step 1 of 2: GTP diphosphokinase (EC 2.7.6.5). Genes: FD02_GL001265 (A0A0R1JQ24)
  GTP + ATP = guanosine 3'-diphosphate 5'-triphosphate + AMP [RHEA:22088]

Not placed at a step:
Other members. Genes: FD02_GL001597 (A0A0R1JMA7)
